Pertussis - Delphinus delphis (saddleback dolphin)
KEGG pathway ddp05133
Organism: Delphinus delphis (saddleback dolphin) (Eukaryotes > Animals > Mammals > Artiodactyla)
Projected from a reference pathway through KEGG orthologs, so not all of it need apply to this organism.
Class: Human Diseases > Infectious disease: bacterial

Pertussis, also known as whooping cough, is an acute respiratory infectious disease caused by a bacteria called Bordetella Pertussis. The characteristic symptoms are paroxysmal cough, inspiratory wheezing and post-tussive vomiting. Following the inhalation of respiratory secretions from an infected individual, bacteria enter the upper respiratory tract and adhere to epithelial cells. Several adhesion factors have been implicated: the filamentous hemagglutinin (FHA), fimbriae, and pertactin (Prn). Pertussis toxin (Ptx) and adenylate cyclase toxin (ACT) have been identified so far as major protein toxins of B. pertussis. PTX is a hexameric AB5-type exotoxin. Catalytic A subunit catalyzes the ADP-ribosylation of the Gi subunits of the heterotrimeric G protein, then inhibits multiple downstream pathways. ACT is able to penetrate the cytoplasmic membrane of host cells and becomes activated through the cleavage and the binding of calmodulin (CaM). Activated ACT converts ATP to cyclic AMP and subverts cellular signaling pathways.

Interactions and regulation (reference wiring, genes placed by orthology):
- Key: -> activation, -| inhibition, => induced expression, =| repressed expression, --- binding, -+- dissociation, ..> indirect effect, -/- lost interaction, ... state change.
- ATP is linked to RHOA (relation type not given)
- RHOA -> CFL2/CFL1 (indirect effect)
- Potassium cation is linked to the complex of 132428987 [CASP1] + NLRP3 (relation type not given)
- the complex of 132428987 [CASP1] + NLRP3 -> IL1B
- 3',5'-Cyclic AMP is linked to MAPK13 group (MAPK13, MAPK14, MAPK12, MAPK11) and MAPK1/MAPK3 (relation type not given)
- MAPK13 group -> FOS/JUN (phosphorylation)
- MAPK1/MAPK3 -> FOS/JUN (phosphorylation)
- SERPING1 -| the complex of C1R + C1S + C1QA/C1QB
- the complex of C1R + C1S + C1QA/C1QB -> the complex of 132432599 [C4] + C2
- the complex of 132432599 [C4] + C2 -> C3; C5 (indirect effect)
- 132413448 [C4BPA] -| 132432599 [C4]
- IRF1 => IL12A/IL12B
- IRF8 => IL12A/IL12B
- TLR4 -> the complex of MYD88 + TIRAP; TICAM2
- TLR4 -> MAPK1/MAPK3; GNAI1/GNAI2/GNAI3 (phosphorylation, indirect effect)
- TICAM2 -> TICAM1
- TICAM1 -> IRF3 (indirect effect)
- GNAI1/GNAI2/GNAI3 -> MAPK13 group; MAPK9/MAPK8; MAPK1/MAPK3 (phosphorylation, indirect effect)
- MAPK9/MAPK8 -> FOS/JUN (phosphorylation)
- MYD88 -> IRAK4
- IRAK4 -> TRAF6
- TRAF6 -> MAPK13 group; MAPK9/MAPK8 (phosphorylation, indirect effect)
- TRAF6 -> NFKB1/RELA (indirect effect)
- NOD1 -> IL1A/IL1B (indirect effect)
- IL1A/IL1B -> NOS2 (indirect effect)

Genes:
- C1R (132433469): (RefSeq) complement C1r subcomponent isoform X2 [K01330; EC 3.4.21.41]
- C1S (132433468): (RefSeq) complement C1s subcomponent [K01331; EC 3.4.21.42]
- C2 (132432608): (RefSeq) complement C2 [K01332; EC 3.4.21.43]
- 132428987: caspase-1 [K01370; EC 3.4.22.36]
- CALM3 (132416799): (RefSeq) calmodulin-3 [K02183]
- 132418959: calmodulin-like [K02183]
- 132419870: calmodulin-like [K02183]
- CALM1 (132420053): (RefSeq) calmodulin-1 [K02183]
- 132431738: calmodulin-1-like [K02183]
- CALML6 (132434171): (RefSeq) calmodulin-like protein 6 [K02183]
- CALM2 (132434924): (RefSeq) calmodulin-2 [K02183]
- 132440234: calmodulin-1-like [K02183]
- CASP3 (132417611): (RefSeq) caspase-3 isoform X1 [K02187; EC 3.4.22.56]
- NFKB1 (132425770): nuclear factor NF-kappa-B p105 subunit [K02580]
- TNF (132431776): tumor necrosis factor [K03156]
- TRAF6 (132429876): (RefSeq) TNF receptor-associated factor 6 isoform X1 [K03175; EC 2.3.2.27]
- C1QA (132414425): complement C1q subcomponent subunit A [K03986]
- C1QB (132414596): complement C1q subcomponent subunit B [K03987]
- 132432599: complement component 4 [K03989]
- C3 (132422695): complement component 3 [K03990]
- C5 (132427107): complement component 5 [K03994]
- SERPING1 (132429934): C1 inhibitor [K04001]
- 132413448: complement component 4 binding protein alpha [K04002]
- MAPK1 (132436061): (RefSeq) mitogen-activated protein kinase 1 isoform X1 [K04371; EC 2.7.11.24]
- MAPK3 (132438124): (RefSeq) mitogen-activated protein kinase 3 [K04371; EC 2.7.11.24]
- FOS (132420103): proto-oncogene protein c-fos [K04379]
- IL1A (132435593): interleukin-1 alpha [K04383]
- CD14 (132423223): monocyte differentiation antigen CD14 [K04391]
- CASP7 (132439593): (RefSeq) caspase-7 [K04397; EC 3.4.22.60]
- MAPK9 (132423002): (RefSeq) mitogen-activated protein kinase 9 isoform X1 [K04440; EC 2.7.11.24]
- MAPK8 (132439873): (RefSeq) mitogen-activated protein kinase 8 isoform X1 [K04440; EC 2.7.11.24]
- MAPK13 (132432049): (RefSeq) mitogen-activated protein kinase 13 isoform X1 [K04441; EC 2.7.11.24]
- MAPK14 (132432051): (RefSeq) mitogen-activated protein kinase 14 isoform X1 [K04441; EC 2.7.11.24]
- MAPK12 (132434173): (RefSeq) mitogen-activated protein kinase 12 isoform X1 [K04441; EC 2.7.11.24]
- MAPK11 (132434174): (RefSeq) mitogen-activated protein kinase 11 isoform X1 [K04441; EC 2.7.11.24]
- JUN (132432422): transcription factor AP-1 [K04448]
- RHOA (132432289): Ras homolog gene family, member A [K04513]
- IL1B (132435596): interleukin-1 beta isoform X1 [K04519]
- GNAI1 (132430954): guanine nucleotide-binding protein G(i) subunit alpha [K04630]
- GNAI2 (132432317): guanine nucleotide-binding protein G(i) subunit alpha [K04630]
- GNAI3 (132434964): guanine nucleotide-binding protein G(i) subunit alpha [K04630]
- MYD88 (132432157): myeloid differentiation primary response protein MyD88 [K04729]
- IRAK4 (132433611): (RefSeq) interleukin-1 receptor-associated kinase 4 isoform X1 [K04733; EC 2.7.11.1]
- RELA (132430078): transcription factor p65 [K04735]
- LY96 (132413069): lymphocyte antigen 96 [K05400]
- TIRAP (132429423): toll-interleukin 1 receptor (TIR) domain-containing adaptor protein [K05403]
- IL6 (132430623): interleukin-6 isoform X1 [K05405]
- IL12A (132424233): interleukin-12 subunit alpha isoform X1 [K05406]
- TICAM2 (132423358): TRIF-related adaptor molecule [K05409]
- IRF3 (132417142): interferon regulatory factor 3 [K05411]
- IL12B (132421981): interleukin-12 subunit beta [K05425]
- IL23A (132433785): interleukin-23 subunit alpha [K05426]
- IL10 (132424432): interleukin-10 [K05443]
- 132425409: C-X-C motif chemokine 5/6 [K05506]
- ITGB1 (132421058): integrin beta 1 [K05719]
- CFL2 (132420343): cofilin [K05765]
- CFL1 (132430084): cofilin [K05765]
- TICAM1 (132422668): toll-like receptor adapter molecule 1 [K05842]
- ITGAM (132438186): integrin alpha M [K06461]
- ITGB2 (132424507): integrin beta 2 [K06464]
- ITGA5 (132433746): integrin alpha 5 [K06484]
- NOD1 (132431107): nucleotide-binding oligomerization domain-containing protein 1 [K08727]
- IRF1 (132423298): interferon regulatory factor 1 [K09444]
- CXCL8 (132425411): interleukin-8 [K10030]
- 132439890: pulmonary surfactant-associated protein A [K10067]
- IRF8 (132415902): interferon regulatory factor 8 [K10155]
- TLR4 (132426530): toll-like receptor 4 [K10160]
- NLRP3 (132421888): NACHT, LRR and PYD domains-containing protein 3 [K12800]
- NOS2 (132414758): (RefSeq) nitric oxide synthase, inducible [K13241; EC 1.14.13.39]
